Lipoprotein biosynthesis (diacylglyceryl transfer) in Phycisphaera mikurensis NBRC 102666

Class: Protein modification. Proteins placed by automatic annotation (unreviewed entries).

Member: phosphatidylglycerol--prolipoprotein diacylglyceryl transferase (EC 2.5.1.145). Genes: lgt (PSMK_03690, I0IB90)
  L-cysteinyl-[prolipoprotein] + a 1,2-diacyl-sn-glycero-3-phospho-(1'-sn-glycerol) = an S-1,2-diacyl-sn-glyceryl-L-cysteinyl-[prolipoprotein] + sn-glycerol 1-phosphate + H(+) [RHEA:56712]
